Organism: Shimia haliotis. Proteins placed by automatic annotation (unreviewed entries).

Member: apolipoprotein N-acyltransferase (EC 2.3.1.269). Genes: lnt (SAMN04488036_102253, A0A1I4CFU7)
  N-terminal S-1,2-diacyl-sn-glyceryl-L-cysteinyl-[lipoprotein] + a glycerophospholipid = N-acyl-S-1,2-diacyl-sn-glyceryl-L-cysteinyl-[lipoprotein] + a 2-acyl-sn-glycero-3-phospholipid + H(+) [RHEA:48228]

Pathway: lipoprotein biosynthesis (N-acyl transfer) (protein modification) in Shimia haliotis.
